Thyroid hormone biosynthesis in Bos taurus

Class: Hormone biosynthesis. Proteins placed by automatic annotation (unreviewed entries).

Member: NAD(P)H oxidase (H2O2-forming) (EC 1.6.3.1). Genes: DUOX1 (E1BMK1), DUOX2 (E1BMS3)
  NADPH + O2 + H(+) = H2O2 + NADP(+) [RHEA:11260]
  NADH + O2 + H(+) = H2O2 + NAD(+) [RHEA:11264]
Member: iodide peroxidase (EC 1.11.1.8). Genes: TPO (A0A3Q1LK39)
  2 iodide + H2O2 + 2 H(+) = diiodine + 2 H2O [RHEA:23336]
  [thyroglobulin]-3-iodo-L-tyrosine + [thyroglobulin]-3,5-diiodo-L-tyrosine + H2O2 = [thyroglobulin]-3,3',5-triiodo-L-thyronine + [thyroglobulin]-dehydroalanine + 2 H2O [RHEA:48968]
  2 [thyroglobulin]-3,5-diiodo-L-tyrosine + H2O2 = [thyroglobulin]-L-thyroxine + [thyroglobulin]-dehydroalanine + 2 H2O [RHEA:48964]
  [thyroglobulin]-3-iodo-L-tyrosine + iodide + H2O2 + H(+) = [thyroglobulin]-3,5-diiodo-L-tyrosine + 2 H2O [RHEA:48960]
  [thyroglobulin]-L-tyrosine + iodide + H2O2 + H(+) = [thyroglobulin]-3-iodo-L-tyrosine + 2 H2O [RHEA:48956]
Member: iodide peroxidase (EC 1.11.1.8). Genes: TPO (A0A3Q1M790)
  2 [thyroglobulin]-3,5-diiodo-L-tyrosine + H2O2 = [thyroglobulin]-L-thyroxine + [thyroglobulin]-dehydroalanine + 2 H2O [RHEA:48964]
  [thyroglobulin]-3-iodo-L-tyrosine + [thyroglobulin]-3,5-diiodo-L-tyrosine + H2O2 = [thyroglobulin]-3,3',5-triiodo-L-thyronine + [thyroglobulin]-dehydroalanine + 2 H2O [RHEA:48968]
  [thyroglobulin]-L-tyrosine + iodide + H2O2 + H(+) = [thyroglobulin]-3-iodo-L-tyrosine + 2 H2O [RHEA:48956]
  2 iodide + H2O2 + 2 H(+) = diiodine + 2 H2O [RHEA:23336]
  [thyroglobulin]-3-iodo-L-tyrosine + iodide + H2O2 + H(+) = [thyroglobulin]-3,5-diiodo-L-tyrosine + 2 H2O [RHEA:48960]
